Pathway: Butanoate metabolism - Thalassotalea nanhaiensis
KEGG pathway tnn00650
Organism: Thalassotalea nanhaiensis (Prokaryotes > Bacteria > other Gammaproteobacteria > Thalassotalea)
Genes are placed on KEGG's reference pathway by orthology. The organism may not use every step.
Only part of this genome's gene assignments is listed here.
Class: Metabolism > Carbohydrate metabolism

## Reactions
  Acetyl-CoA <=> Acetoacetyl-CoA. 2 Acetyl-CoA <=> CoA + Acetoacetyl-CoA (R00238, EC 2.3.1.9). Catalysed by acetyl-CoA C-acetyltransferase: RI845_06995.
  (S)-3-Hydroxy-3-methylglutaryl-CoA => Acetoacetate + Acetyl-CoA. (S)-3-Hydroxy-3-methylglutaryl-CoA <=> Acetyl-CoA + Acetoacetate (R01360, EC 4.1.3.4). Catalysed by hydroxymethylglutaryl-CoA lyase: RI845_06965.
  4-Aminobutanoate <=> Succinate semialdehyde. 4-Aminobutanoate + 2-Oxoglutarate <=> Succinate semialdehyde + L-Glutamate (R01648, EC 2.6.1.19). Catalysed by 4-aminobutyrate aminotransferase / (S)-3-amino-2-methylpropionate transaminase / 5-aminovalerate transaminase: gabT (RI845_01685).
  Succinate <=> Fumarate. Quinone + Succinate <=> Hydroquinone + Fumarate (R02164, EC 1.3.5.1). Catalysed by succinate dehydrogenase flavoprotein subunit: sdhA (RI845_08440); succinate dehydrogenase cytochrome b subunit: sdhC (RI845_08430); succinate dehydrogenase membrane anchor subunit: sdhD (RI845_08435).
  Pyruvate => (S)-2-Acetolactate. (S)-2-Acetolactate + CO2 <=> 2 Pyruvate (R00226, EC 2.2.1.6). Catalysed by acetolactate synthase I/III small subunit: ilvN (RI845_08160).
  Butanal => Butanoyl-CoA. Butanal + CoA + NAD+ <=> Butanoyl-CoA + NADH + H+ (R01172, EC 1.2.1.10). Catalysed by acetaldehyde dehydrogenase: RI845_05120.
  Butanoyl-CoA => Crotonoyl-CoA. Butanoyl-CoA + FAD <=> FADH2 + Crotonoyl-CoA (R01175, EC 1.3.8.1). Catalysed by butyryl-CoA dehydrogenase: RI845_12525.
  Crotonoyl-CoA <=> (S)-3-Hydroxybutanoyl-CoA. (S)-3-Hydroxybutanoyl-CoA <=> Crotonoyl-CoA + H2O (R03026, EC 4.2.1.17). Catalysed by 3-hydroxyacyl-CoA dehydrogenase / enoyl-CoA hydratase / 3-hydroxybutyryl-CoA epimerase: fadJ (RI845_05335); 3-hydroxyacyl-CoA dehydrogenase / enoyl-CoA hydratase / 3-hydroxybutyryl-CoA epimerase / enoyl-CoA isomerase: fadB (RI845_03605).
  (S)-3-Hydroxybutanoyl-CoA <=> Acetoacetyl-CoA. (S)-3-Hydroxybutanoyl-CoA + NAD+ <=> Acetoacetyl-CoA + NADH + H+ (R01975, EC 1.1.1.35). Catalysed by 3-hydroxyacyl-CoA dehydrogenase / enoyl-CoA hydratase / 3-hydroxybutyryl-CoA epimerase: fadJ; 3-hydroxyacyl-CoA dehydrogenase / enoyl-CoA hydratase / 3-hydroxybutyryl-CoA epimerase / enoyl-CoA isomerase: fadB.
  (S)-3-Hydroxybutanoyl-CoA <=> (R)-3-Hydroxybutanoyl-CoA (R03276, EC 5.1.2.3). Catalysed by 3-hydroxyacyl-CoA dehydrogenase / enoyl-CoA hydratase / 3-hydroxybutyryl-CoA epimerase: fadJ; 3-hydroxyacyl-CoA dehydrogenase / enoyl-CoA hydratase / 3-hydroxybutyryl-CoA epimerase / enoyl-CoA isomerase: fadB.
